EMBL GEMs Herminiimonas arsenicoxydans: Vitamins and Cofactor Biosynthesis
Organism: Herminiimonas arsenicoxydans
6 reactions and 4 genes.
The model file names no subsystems; reactions are grouped by the subsystem or pathway that their identifiers have in BiGG, VMH, KEGG or MetaCyc, so a group may be only a fragment of its pathway.

- Coenzyme A + H2O → 2 H+ + Pantetheine 4'-phosphate + Adenosine 3',5'-bisphosphate in the cytosol. Acyl Carrier Protein Synthase (EC 3.6.1.-), encoded by WP_011870167.1.
- 4-Amino-5-hydroxymethyl-2-methylpyrimidine + CTP → 4-Amino-2-methyl-5-phosphomethylpyrimidine + CDP + H+ in the cytosol. Hydroxymethylpyrimidine kinase (CTP), encoded by WP_011869838.1.
- 4-Amino-5-hydroxymethyl-2-methylpyrimidine + UTP → 4-Amino-2-methyl-5-phosphomethylpyrimidine + H+ + UDP in the cytosol. Hydroxymethylpyrimidine kinase (UTP), encoded by WP_011869838.1.
- 4-Amino-5-hydroxymethyl-2-methylpyrimidine + GTP → 4-Amino-2-methyl-5-phosphomethylpyrimidine + GDP + H+ in the cytosol. Hydroxymethylpyrimidine kinase (GTP), encoded by WP_011869838.1.
- 2-C-methyl-D-erythritol 2,4-cyclodiphosphate + H+ + Ferredoxin (reduced form 4:2) → 1-hydroxy-2-methyl-2-(E)-butenyl 4-diphosphate + H2O + Ferredoxin (oxidized form 4:2) in the cytosol. 2C-methyl-D-erythritol 2,4 cyclodiphosphate dehydratase, encoded by WP_011870774.1.
- D-4'-Phosphopantothenate + CTP + L-Cysteine → N-((R)-4-Phosphopantothenoyl)-L-cysteine + CDP + H+ + Phosphate in the cytosol. Phosphopantothenate-cysteine ligase (EC 6.3.2.5), encoded by WP_011870371.1.

Genes: WP_011870167.1, WP_011869838.1, WP_011870774.1, WP_011870371.1